Organism: Oryza brachyantha
Source: MapMan bin assignment (PLAZA 5.0)

Genes assigned to this bin (1):
- LOC102714080 (beta-adaptin-like protein C)

MapMan bin: Vesicle trafficking > post-Golgi trafficking > clathrin coated vesicle (CCV) machinery > AP-1 trans-Golgi network cargo adaptor complex > large subunit beta (AP1/2B)
Identifier: 22.3.1.2.2
Parent bin: Vesicle trafficking > post-Golgi trafficking > clathrin coated vesicle (CCV) machinery > AP-1 trans-Golgi network cargo adaptor complex
